# Gorai.008G192900 targets (part 1 of 2)

Organism: Gossypium raimondii
Source: PlantRegMap
Method: promoter scan with the factor's binding motif, no further support

Genes with the motif in their promoter (1870):
Gorai.001G002200, Gorai.001G003500, Gorai.001G004200, Gorai.001G010700, Gorai.001G010900, Gorai.001G011000, Gorai.001G014200, Gorai.001G022400, Gorai.001G028400, Gorai.001G034500, Gorai.001G037200, Gorai.001G038900, Gorai.001G043300, Gorai.001G043800, Gorai.001G044300, Gorai.001G044500, Gorai.001G045300, Gorai.001G048900, Gorai.001G049400, Gorai.001G055200, Gorai.001G059800, Gorai.001G065400, Gorai.001G065600, Gorai.001G068300, Gorai.001G068600,
Gorai.001G069900, Gorai.001G072200, Gorai.001G072800, Gorai.001G075300, Gorai.001G077300, Gorai.001G082900, Gorai.001G083600, Gorai.001G087600, Gorai.001G087900, Gorai.001G088800, Gorai.001G092100, Gorai.001G092500, Gorai.001G095000, Gorai.001G096400, Gorai.001G100400, Gorai.001G100900, Gorai.001G104600, Gorai.001G106200, Gorai.001G109000, Gorai.001G109100, Gorai.001G111700, Gorai.001G112300, Gorai.001G116000, Gorai.001G118800, Gorai.001G119000,
Gorai.001G121200, Gorai.001G123900, Gorai.001G128500, Gorai.001G128900, Gorai.001G129200, Gorai.001G134900, Gorai.001G138800, Gorai.001G139700, Gorai.001G140300, Gorai.001G143800, Gorai.001G145200, Gorai.001G148100, Gorai.001G148600, Gorai.001G150800, Gorai.001G150900, Gorai.001G152400, Gorai.001G152900, Gorai.001G153000, Gorai.001G153800, Gorai.001G154100, Gorai.001G160800, Gorai.001G162200, Gorai.001G162300, Gorai.001G169700, Gorai.001G171200,
Gorai.001G171800, Gorai.001G171900, Gorai.001G173500, Gorai.001G177900, Gorai.001G179400, Gorai.001G179700, Gorai.001G180900, Gorai.001G181000, Gorai.001G185500, Gorai.001G186900, Gorai.001G187000, Gorai.001G193500, Gorai.001G197100, Gorai.001G198600, Gorai.001G199500, Gorai.001G201000, Gorai.001G202600, Gorai.001G206000, Gorai.001G207900, Gorai.001G209400, Gorai.001G213300, Gorai.001G215900, Gorai.001G219200, Gorai.001G219600, Gorai.001G219800,
Gorai.001G222400, Gorai.001G222500, Gorai.001G225400, Gorai.001G229200, Gorai.001G229700, Gorai.001G230200, Gorai.001G230400, Gorai.001G230500, Gorai.001G238500, Gorai.001G239800, Gorai.001G241400, Gorai.001G243300, Gorai.001G243400, Gorai.001G244300, Gorai.001G244500, Gorai.001G246400, Gorai.001G247200, Gorai.001G248300, Gorai.001G251200, Gorai.001G252200, Gorai.001G253700, Gorai.001G253800, Gorai.001G255600, Gorai.001G255800, Gorai.001G255900,
Gorai.001G256200, Gorai.001G258200, Gorai.001G258300, Gorai.001G258700, Gorai.001G263100, Gorai.001G266200, Gorai.001G267300, Gorai.001G267400, Gorai.001G269400, Gorai.001G270300, Gorai.001G271800, Gorai.001G273500, Gorai.001G273700, Gorai.002G006500, Gorai.002G006800, Gorai.002G011000, Gorai.002G013800, Gorai.002G015500, Gorai.002G016800, Gorai.002G016900, Gorai.002G020700, Gorai.002G021200, Gorai.002G023200, Gorai.002G026000, Gorai.002G027000,
Gorai.002G027800, Gorai.002G037500, Gorai.002G040200, Gorai.002G040600, Gorai.002G045100, Gorai.002G052200, Gorai.002G062500, Gorai.002G062600, Gorai.002G063000, Gorai.002G073300, Gorai.002G074500, Gorai.002G076800, Gorai.002G079700, Gorai.002G082000, Gorai.002G083400, Gorai.002G086600, Gorai.002G087100, Gorai.002G089700, Gorai.002G091700, Gorai.002G092000, Gorai.002G092200, Gorai.002G097400, Gorai.002G100100, Gorai.002G102600, Gorai.002G107600,
Gorai.002G107700, Gorai.002G108300, Gorai.002G108700, Gorai.002G112900, Gorai.002G113700, Gorai.002G114500, Gorai.002G115600, Gorai.002G115900, Gorai.002G116400, Gorai.002G117200, Gorai.002G117900, Gorai.002G119200, Gorai.002G122300, Gorai.002G122400, Gorai.002G123100, Gorai.002G123700, Gorai.002G124700, Gorai.002G125300, Gorai.002G126300, Gorai.002G129600, Gorai.002G130000, Gorai.002G130300, Gorai.002G133300, Gorai.002G134400, Gorai.002G136800,
Gorai.002G139200, Gorai.002G141000, Gorai.002G141900, Gorai.002G142100, Gorai.002G142200, Gorai.002G144400, Gorai.002G148900, Gorai.002G150700, Gorai.002G150800, Gorai.002G154100, Gorai.002G156300, Gorai.002G156900, Gorai.002G159500, Gorai.002G160400, Gorai.002G161100, Gorai.002G163100, Gorai.002G163200, Gorai.002G170000, Gorai.002G170100, Gorai.002G172600, Gorai.002G176500, Gorai.002G180100, Gorai.002G181400, Gorai.002G184100, Gorai.002G190200,
Gorai.002G191000, Gorai.002G191300, Gorai.002G193400, Gorai.002G193700, Gorai.002G195800, Gorai.002G198400, Gorai.002G198600, Gorai.002G202300, Gorai.002G206900, Gorai.002G208800, Gorai.002G209200, Gorai.002G209600, Gorai.002G210600, Gorai.002G210700, Gorai.002G211300, Gorai.002G214100, Gorai.002G214400, Gorai.002G214600, Gorai.002G217700, Gorai.002G220200, Gorai.002G223200, Gorai.002G223300, Gorai.002G223500, Gorai.002G225600, Gorai.002G228500,
Gorai.002G230100, Gorai.002G230900, Gorai.002G231000, Gorai.002G233000, Gorai.002G233100, Gorai.002G234900, Gorai.002G235600, Gorai.002G238000, Gorai.002G239000, Gorai.002G239800, Gorai.002G243500, Gorai.002G248000, Gorai.002G249800, Gorai.002G250800, Gorai.002G250900, Gorai.002G252000, Gorai.002G252300, Gorai.002G252700, Gorai.002G254600, Gorai.002G255900, Gorai.002G257800, Gorai.002G258000, Gorai.002G258900, Gorai.002G259900, Gorai.002G260100,
Gorai.002G261600, Gorai.002G262700, Gorai.002G263700, Gorai.002G265700, Gorai.002G267300, Gorai.002G267600, Gorai.002G268200, Gorai.002G268400, Gorai.003G000500, Gorai.003G001000, Gorai.003G001500, Gorai.003G001700, Gorai.003G001800, Gorai.003G002300, Gorai.003G002900, Gorai.003G009200, Gorai.003G009800, Gorai.003G011000, Gorai.003G018600, Gorai.003G019000, Gorai.003G020400, Gorai.003G022600, Gorai.003G023300, Gorai.003G023500, Gorai.003G025000,
Gorai.003G026500, Gorai.003G026700, Gorai.003G030900, Gorai.003G037400, Gorai.003G037500, Gorai.003G038400, Gorai.003G040500, Gorai.003G041200, Gorai.003G041600, Gorai.003G046400, Gorai.003G047900, Gorai.003G049100, Gorai.003G052800, Gorai.003G054400, Gorai.003G054700, Gorai.003G056500, Gorai.003G058000, Gorai.003G061000, Gorai.003G063400, Gorai.003G066200, Gorai.003G067900, Gorai.003G068100, Gorai.003G070100, Gorai.003G072400, Gorai.003G073200,
Gorai.003G074300, Gorai.003G076000, Gorai.003G076100, Gorai.003G076600, Gorai.003G077700, Gorai.003G077800, Gorai.003G077900, Gorai.003G078000, Gorai.003G081000, Gorai.003G083200, Gorai.003G083500, Gorai.003G084000, Gorai.003G084300, Gorai.003G084900, Gorai.003G086900, Gorai.003G100500, Gorai.003G106100, Gorai.003G110100, Gorai.003G115400, Gorai.003G120300, Gorai.003G121800, Gorai.003G122500, Gorai.003G122700, Gorai.003G124200, Gorai.003G127300,
Gorai.003G129200, Gorai.003G129500, Gorai.003G129700, Gorai.003G130600, Gorai.003G132300, Gorai.003G132400, Gorai.003G132800, Gorai.003G136200, Gorai.003G142300, Gorai.003G143400, Gorai.003G144300, Gorai.003G145200, Gorai.003G145700, Gorai.003G148000, Gorai.003G149000, Gorai.003G150500, Gorai.003G150600, Gorai.003G152400, Gorai.003G153000, Gorai.003G160300, Gorai.003G161100, Gorai.003G167400, Gorai.003G167700, Gorai.003G168100, Gorai.003G169000,
Gorai.003G171800, Gorai.003G172000, Gorai.003G172900, Gorai.003G173500, Gorai.003G174300, Gorai.003G177800, Gorai.003G178300, Gorai.003G181100, Gorai.003G181500, Gorai.003G182200, Gorai.003G185200, Gorai.004G008200, Gorai.004G009200, Gorai.004G013200, Gorai.004G014600, Gorai.004G017200, Gorai.004G017400, Gorai.004G025000, Gorai.004G027700, Gorai.004G028400, Gorai.004G035100, Gorai.004G035600, Gorai.004G039100, Gorai.004G042000, Gorai.004G043500,
Gorai.004G044300, Gorai.004G048700, Gorai.004G048800, Gorai.004G049100, Gorai.004G052700, Gorai.004G057400, Gorai.004G059200, Gorai.004G063100, Gorai.004G063900, Gorai.004G065200, Gorai.004G065300, Gorai.004G065600, Gorai.004G065900, Gorai.004G067100, Gorai.004G073800, Gorai.004G074900, Gorai.004G082400, Gorai.004G082500, Gorai.004G083800, Gorai.004G087900, Gorai.004G091700, Gorai.004G092200, Gorai.004G093200, Gorai.004G093400, Gorai.004G094200,
Gorai.004G095600, Gorai.004G098700, Gorai.004G098800, Gorai.004G099300, Gorai.004G099900, Gorai.004G100500, Gorai.004G101600, Gorai.004G103700, Gorai.004G110900, Gorai.004G117700, Gorai.004G118800, Gorai.004G119600, Gorai.004G122500, Gorai.004G124500, Gorai.004G129200, Gorai.004G131800, Gorai.004G139600, Gorai.004G143400, Gorai.004G144200, Gorai.004G145500, Gorai.004G147100, Gorai.004G149700, Gorai.004G150300, Gorai.004G154100, Gorai.004G154400,
Gorai.004G154800, Gorai.004G154900, Gorai.004G155500, Gorai.004G161600, Gorai.004G162000, Gorai.004G168500, Gorai.004G168600, Gorai.004G170400, Gorai.004G171300, Gorai.004G174600, Gorai.004G178000, Gorai.004G180400, Gorai.004G181300, Gorai.004G182600, Gorai.004G186500, Gorai.004G186900, Gorai.004G189000, Gorai.004G189900, Gorai.004G191000, Gorai.004G191500, Gorai.004G195400, Gorai.004G196500, Gorai.004G196800, Gorai.004G198800, Gorai.004G203300,
Gorai.004G204400, Gorai.004G212000, Gorai.004G219700, Gorai.004G222500, Gorai.004G222800, Gorai.004G225100, Gorai.004G227200, Gorai.004G227900, Gorai.004G228000, Gorai.004G228600, Gorai.004G231200, Gorai.004G232000, Gorai.004G232500, Gorai.004G233700, Gorai.004G249500, Gorai.004G250500, Gorai.004G252800, Gorai.004G258100, Gorai.004G258400, Gorai.004G261400, Gorai.004G262400, Gorai.004G263300, Gorai.004G264500, Gorai.004G264600, Gorai.004G266100,
Gorai.004G266200, Gorai.004G267300, Gorai.004G269500, Gorai.004G270700, Gorai.004G273800, Gorai.004G275000, Gorai.004G276700, Gorai.004G285600, Gorai.004G290500, Gorai.004G293300, Gorai.005G001300, Gorai.005G001600, Gorai.005G002500, Gorai.005G003000, Gorai.005G003600, Gorai.005G004300, Gorai.005G005100, Gorai.005G006400, Gorai.005G008500, Gorai.005G011700, Gorai.005G022500, Gorai.005G026300, Gorai.005G026400, Gorai.005G026500, Gorai.005G026700,
Gorai.005G028300, Gorai.005G028600, Gorai.005G028700, Gorai.005G028800, Gorai.005G028900, Gorai.005G029100, Gorai.005G029200, Gorai.005G029300, Gorai.005G029400, Gorai.005G032100, Gorai.005G033300, Gorai.005G042500, Gorai.005G044900, Gorai.005G046500, Gorai.005G048900, Gorai.005G049100, Gorai.005G051700, Gorai.005G052600, Gorai.005G054000, Gorai.005G054300, Gorai.005G055400, Gorai.005G056500, Gorai.005G057900, Gorai.005G058600, Gorai.005G063600,
Gorai.005G064500, Gorai.005G069400, Gorai.005G069900, Gorai.005G071300, Gorai.005G071700, Gorai.005G074000, Gorai.005G078800, Gorai.005G079600, Gorai.005G082900, Gorai.005G087900, Gorai.005G092100, Gorai.005G093000, Gorai.005G093500, Gorai.005G097200, Gorai.005G099000, Gorai.005G102000, Gorai.005G103500, Gorai.005G104200, Gorai.005G104900, Gorai.005G107500, Gorai.005G107800, Gorai.005G110900, Gorai.005G111800, Gorai.005G114100, Gorai.005G114700,
Gorai.005G117300, Gorai.005G118500, Gorai.005G125600, Gorai.005G126800, Gorai.005G127900, Gorai.005G128600, Gorai.005G131700, Gorai.005G136500, Gorai.005G136900, Gorai.005G137000, Gorai.005G139600, Gorai.005G140200, Gorai.005G143600, Gorai.005G144000, Gorai.005G148900, Gorai.005G150700, Gorai.005G151000, Gorai.005G153700, Gorai.005G158800, Gorai.005G159200, Gorai.005G161200, Gorai.005G173700, Gorai.005G175100, Gorai.005G180400, Gorai.005G180500,
Gorai.005G183300, Gorai.005G185000, Gorai.005G185300, Gorai.005G186300, Gorai.005G190200, Gorai.005G191500, Gorai.005G192000, Gorai.005G193100, Gorai.005G194300, Gorai.005G196500, Gorai.005G198000, Gorai.005G199400, Gorai.005G201400, Gorai.005G204400, Gorai.005G206500, Gorai.005G207700, Gorai.005G208500, Gorai.005G208900, Gorai.005G213500, Gorai.005G213900, Gorai.005G215400, Gorai.005G216800, Gorai.005G218300, Gorai.005G223000, Gorai.005G225400,
Gorai.005G227100, Gorai.005G227300, Gorai.005G229600, Gorai.005G230500, Gorai.005G234500, Gorai.005G234800, Gorai.005G237600, Gorai.005G245500, Gorai.005G245800, Gorai.005G247100, Gorai.005G247400, Gorai.005G249900, Gorai.005G252100, Gorai.005G255800, Gorai.005G259300, Gorai.005G263100, Gorai.005G263800, Gorai.005G267200, Gorai.005G268800, Gorai.006G000500, Gorai.006G001300, Gorai.006G006200, Gorai.006G008000, Gorai.006G009200, Gorai.006G013100,
Gorai.006G014200, Gorai.006G015800, Gorai.006G015900, Gorai.006G016000, Gorai.006G019700, Gorai.006G019800, Gorai.006G020300, Gorai.006G021400, Gorai.006G021800, Gorai.006G033100, Gorai.006G033400, Gorai.006G039800, Gorai.006G040400, Gorai.006G042900, Gorai.006G046800, Gorai.006G049000, Gorai.006G051500, Gorai.006G052900, Gorai.006G057800, Gorai.006G060100, Gorai.006G060900, Gorai.006G061900, Gorai.006G073400, Gorai.006G075100, Gorai.006G077700,
Gorai.006G077800, Gorai.006G086100, Gorai.006G089800, Gorai.006G094300, Gorai.006G095800, Gorai.006G098000, Gorai.006G100800, Gorai.006G103600, Gorai.006G103900, Gorai.006G104800, Gorai.006G106400, Gorai.006G107900, Gorai.006G108300, Gorai.006G108700, Gorai.006G109200, Gorai.006G109800, Gorai.006G117500, Gorai.006G117800, Gorai.006G119400, Gorai.006G120400, Gorai.006G122500, Gorai.006G123600, Gorai.006G126400, Gorai.006G129000, Gorai.006G129100,
Gorai.006G130800, Gorai.006G131700, Gorai.006G131900, Gorai.006G137800, Gorai.006G144400, Gorai.006G145600, Gorai.006G146700, Gorai.006G147500, Gorai.006G147900, Gorai.006G148400, Gorai.006G152100, Gorai.006G154800, Gorai.006G158900, Gorai.006G159700, Gorai.006G159900, Gorai.006G160300, Gorai.006G164300, Gorai.006G165400, Gorai.006G166600, Gorai.006G166800, Gorai.006G168900, Gorai.006G170200, Gorai.006G173800, Gorai.006G184100, Gorai.006G189700,
Gorai.006G192700, Gorai.006G193400, Gorai.006G195500, Gorai.006G197300, Gorai.006G202100, Gorai.006G209600, Gorai.006G214300, Gorai.006G215500, Gorai.006G216700, Gorai.006G217200, Gorai.006G218100, Gorai.006G221000, Gorai.006G228300, Gorai.006G228700, Gorai.006G231100, Gorai.006G231200, Gorai.006G231300, Gorai.006G231600, Gorai.006G232100, Gorai.006G233800, Gorai.006G234100, Gorai.006G234200, Gorai.006G239000, Gorai.006G240400, Gorai.006G240500,
Gorai.006G242600, Gorai.006G246100, Gorai.006G252900, Gorai.006G254500, Gorai.006G265000, Gorai.006G272200, Gorai.006G272300, Gorai.006G272900, Gorai.006G273700, Gorai.006G274700, Gorai.006G275400, Gorai.007G000600, Gorai.007G000800, Gorai.007G001500, Gorai.007G003200, Gorai.007G003800, Gorai.007G007900, Gorai.007G008500, Gorai.007G009800, Gorai.007G010100, Gorai.007G013100, Gorai.007G013300, Gorai.007G022600, Gorai.007G026800, Gorai.007G030200,
Gorai.007G035600, Gorai.007G035800, Gorai.007G036300, Gorai.007G039300, Gorai.007G043700, Gorai.007G046700, Gorai.007G047300, Gorai.007G049000, Gorai.007G050100, Gorai.007G052400, Gorai.007G054100, Gorai.007G054700, Gorai.007G054900, Gorai.007G055100, Gorai.007G056000, Gorai.007G064800, Gorai.007G069300, Gorai.007G070400, Gorai.007G079200, Gorai.007G079300, Gorai.007G079500, Gorai.007G080100, Gorai.007G084300, Gorai.007G085200, Gorai.007G086000,
Gorai.007G086100, Gorai.007G087000, Gorai.007G089700, Gorai.007G090400, Gorai.007G092100, Gorai.007G096400, Gorai.007G099000, Gorai.007G099800, Gorai.007G101200, Gorai.007G103300, Gorai.007G103600, Gorai.007G105100, Gorai.007G106600, Gorai.007G109200, Gorai.007G109400, Gorai.007G113400, Gorai.007G113500, Gorai.007G116200, Gorai.007G120400, Gorai.007G120700, Gorai.007G120900, Gorai.007G121100, Gorai.007G123000, Gorai.007G124100, Gorai.007G126800,
Gorai.007G127200, Gorai.007G127800, Gorai.007G129700, Gorai.007G129900, Gorai.007G131400, Gorai.007G136100, Gorai.007G139000, Gorai.007G141700, Gorai.007G142200, Gorai.007G143500, Gorai.007G144600, Gorai.007G147100, Gorai.007G148400, Gorai.007G149100, Gorai.007G151000, Gorai.007G151100, Gorai.007G152900, Gorai.007G154000, Gorai.007G155900, Gorai.007G157300, Gorai.007G157700, Gorai.007G157900, Gorai.007G158900, Gorai.007G159800, Gorai.007G163000,
Gorai.007G164200, Gorai.007G166000, Gorai.007G167400, Gorai.007G173600, Gorai.007G174400, Gorai.007G174900, Gorai.007G175100, Gorai.007G175700, Gorai.007G175800, Gorai.007G178700, Gorai.007G179200, Gorai.007G183600, Gorai.007G183900, Gorai.007G187500, Gorai.007G188900, Gorai.007G191500, Gorai.007G193900, Gorai.007G195200, Gorai.007G195700, Gorai.007G195900, Gorai.007G198600, Gorai.007G203000, Gorai.007G204500, Gorai.007G206100, Gorai.007G209300,
Gorai.007G211800, Gorai.007G212300, Gorai.007G215400, Gorai.007G216800, Gorai.007G218100, Gorai.007G221100, Gorai.007G222500, Gorai.007G223100, Gorai.007G227200, Gorai.007G227300, Gorai.007G228200, Gorai.007G229100, Gorai.007G230500, Gorai.007G230900, Gorai.007G234600, Gorai.007G235300, Gorai.007G235900, Gorai.007G241700, Gorai.007G244500, Gorai.007G250000, Gorai.007G250100, Gorai.007G251000, Gorai.007G251300, Gorai.007G253800, Gorai.007G255000,
Gorai.007G256200, Gorai.007G257500, Gorai.007G262400, Gorai.007G267800, Gorai.007G268700, Gorai.007G268900, Gorai.007G269200, Gorai.007G269400, Gorai.007G269800, Gorai.007G270100, Gorai.007G270500, Gorai.007G270700, Gorai.007G270800, Gorai.007G270900, Gorai.007G275000, Gorai.007G276400, Gorai.007G276700, Gorai.007G277400, Gorai.007G283700, Gorai.007G284400, Gorai.007G285600, Gorai.007G287300, Gorai.007G287400, Gorai.007G289100, Gorai.007G293300,
Gorai.007G299500, Gorai.007G301500, Gorai.007G302700, Gorai.007G304600, Gorai.007G307500, Gorai.007G308900, Gorai.007G310000, Gorai.007G317000, Gorai.007G317200, Gorai.007G319100, Gorai.007G326100, Gorai.007G332500, Gorai.007G334500, Gorai.007G336500, Gorai.007G343800, Gorai.007G345300, Gorai.007G346900, Gorai.007G347300, Gorai.007G348900, Gorai.007G355100, Gorai.007G357700, Gorai.007G362100, Gorai.007G364300, Gorai.007G364700, Gorai.007G365500
